# Selenocompound metabolism - Carnobacterium antarcticum
KEGG pathway carc00450
Organism: Carnobacterium antarcticum (Prokaryotes > Bacteria > Bacilli > Carnobacterium)
Genes are placed on KEGG's reference pathway by orthology. The organism may not use every step.
Class: Metabolism > Metabolism of other amino acids

## Reactions
* L-Selenocysteine => L-Alanine + Hydrogen selenide. L-Selenocysteine + Reduced acceptor <=> Hydrogen selenide + L-Alanine + Acceptor (R03599, EC 4.4.1.16). Catalysed by cysteine desulfurase / selenocysteine lyase: NY10_2210.
* L-Selenocystathionine => Selenohomocysteine. L-Selenocystathionine + H2O <=> Selenohomocysteine + Ammonia + Pyruvate (R04941, EC 4.4.1.13). Catalysed by cysteine-S-conjugate beta-lyase: NY10_1406; cysteine-S-conjugate beta-lyase: NY10_2266.
* L-Selenomethionine => Selenomethionyl-tRNA(Met). ATP + L-Selenomethionine + tRNA(Met) <=> AMP + Diphosphate + Selenomethionyl-tRNA(Met) (R04773, EC 6.1.1.10). Catalysed by methionyl-tRNA synthetase: NY10_1843.
* Selenite => Hydrogen selenide. Hydrogen selenide + 3 NADP+ + 3 H2O <=> Selenite + 3 NADPH + 5 H+ (R03596, EC 1.8.1.9). Catalysed by thioredoxin reductase (NADPH): NY10_2156.
* Methylselenic acid => Methaneselenol. 2 NADPH + 2 H+ + Methylselenic acid <=> 2 NADP+ + 2 H2O + Methaneselenol (R09372, EC 1.8.1.9). Catalysed by thioredoxin reductase (NADPH): NY10_2156.
